Organism: Ferrimonas aestuarii. Proteins placed by automatic annotation (unreviewed entries).

Sub-pathway: 4-methyl-5-(2-phosphoethyl)-thiazole from 5-(2-hydroxyethyl)-4-methylthiazole
Step 1 of 1: hydroxyethylthiazole kinase (EC 2.7.1.50). Genes: thiM (FCL42_07230, A0A4U1BPG6)
  5-(2-hydroxyethyl)-4-methylthiazole + ATP = 4-methyl-5-(2-phosphooxyethyl)-thiazole + ADP + H(+) [RHEA:24212]

Sub-pathway: thiamine phosphate from 4-amino-2-methyl-5-diphosphomethylpyrimidine and 4-methyl-5-(2-phosphoethyl)-thiazole
Step 1 of 1: thiamine phosphate synthase (EC 2.5.1.3). Genes: thiE (FCL42_04985, A0A4V5NYZ6)
  2-[(2R,5Z)-2-carboxy-4-methylthiazol-5(2H)-ylidene]ethyl phosphate + 4-amino-2-methyl-5-(diphosphooxymethyl)pyrimidine + 2 H(+) = thiamine phosphate + CO2 + diphosphate [RHEA:47844]
  2-(2-carboxy-4-methylthiazol-5-yl)ethyl phosphate + 4-amino-2-methyl-5-(diphosphooxymethyl)pyrimidine + 2 H(+) = thiamine phosphate + CO2 + diphosphate [RHEA:47848]
  4-methyl-5-(2-phosphooxyethyl)-thiazole + 4-amino-2-methyl-5-(diphosphooxymethyl)pyrimidine + H(+) = thiamine phosphate + diphosphate [RHEA:22328]
Step 1 of 1: thiamine phosphate synthase (EC 2.5.1.3). Genes: thiE (FCL42_07225, A0A4U1BTM2)
  2-(2-carboxy-4-methylthiazol-5-yl)ethyl phosphate + 4-amino-2-methyl-5-(diphosphooxymethyl)pyrimidine + 2 H(+) = thiamine phosphate + CO2 + diphosphate [RHEA:47848]
  4-methyl-5-(2-phosphooxyethyl)-thiazole + 4-amino-2-methyl-5-(diphosphooxymethyl)pyrimidine + H(+) = thiamine phosphate + diphosphate [RHEA:22328]
  2-[(2R,5Z)-2-carboxy-4-methylthiazol-5(2H)-ylidene]ethyl phosphate + 4-amino-2-methyl-5-(diphosphooxymethyl)pyrimidine + 2 H(+) = thiamine phosphate + CO2 + diphosphate [RHEA:47844]

Sub-pathway: thiamine diphosphate from thiamine phosphate
Step 1 of 1: thiamine-phosphate kinase (EC 2.7.4.16). Genes: thiL (FCL42_09475, A0A4U1BNB2)
  thiamine phosphate + ATP = thiamine diphosphate + ADP [RHEA:15913]

Not placed at a step:
Member: tRNA uracil 4-sulfurtransferase (EC 2.8.1.4). Genes: thiI (FCL42_09805, A0A4U1BNW3)
  [ThiI sulfur-carrier protein]-S-sulfanyl-L-cysteine + a uridine in tRNA + 2 reduced [2Fe-2S]-[ferredoxin] + ATP + H(+) = [ThiI sulfur-carrier protein]-L-cysteine + a 4-thiouridine in tRNA + 2 oxidized [2Fe-2S]-[ferredoxin] + AMP + diphosphate [RHEA:24176]
  [ThiS sulfur-carrier protein]-C-terminal Gly-Gly-AMP + S-sulfanyl-L-cysteinyl-[cysteine desulfurase] + AH2 = [ThiS sulfur-carrier protein]-C-terminal-Gly-aminoethanethioate + L-cysteinyl-[cysteine desulfurase] + A + AMP + 2 H(+) [RHEA:43340]
Member: phosphomethylpyrimidine synthase (EC 4.1.99.17). Genes: thiC (FCL42_04990, A0A4U1BSQ2)
  5-amino-1-(5-phospho-beta-D-ribosyl)imidazole + S-adenosyl-L-methionine = 4-amino-2-methyl-5-(phosphooxymethyl)pyrimidine + CO + 5'-deoxyadenosine + formate + L-methionine + 3 H(+) [RHEA:24840]
Member: thiazole synthase (EC 2.8.1.10). Genes: thiG (FCL42_04970, A0A4U1BWR0)
  [ThiS sulfur-carrier protein]-C-terminal-Gly-aminoethanethioate + 2-iminoacetate + 1-deoxy-D-xylulose 5-phosphate = [ThiS sulfur-carrier protein]-C-terminal Gly-Gly + 2-[(2R,5Z)-2-carboxy-4-methylthiazol-5(2H)-ylidene]ethyl phosphate + 2 H2O + H(+) [RHEA:26297]
Member: aminopyrimidine aminohydrolase (EC 3.5.99.2). Genes: tenA (FCL42_07235, A0A4U1BNR7)
  4-amino-5-aminomethyl-2-methylpyrimidine + H2O = 4-amino-5-hydroxymethyl-2-methylpyrimidine + NH4(+) [RHEA:31799]
  thiamine + H2O = 5-(2-hydroxyethyl)-4-methylthiazole + 4-amino-5-hydroxymethyl-2-methylpyrimidine + H(+) [RHEA:17509]
Other members. Genes: thiD (FCL42_07255, A0A4U1BP87)

Pathway: thiamine diphosphate biosynthesis (cofactor biosynthesis) in Ferrimonas aestuarii.
